Path2Models BMID000000140783: C5-Branched dibasic acid metabolism
Organism: Cupriavidus taiwanensis LMG 19424
5 reactions and 19 genes.
The model assigns no subsystems; reactions are grouped by the KEGG pathway of their KEGG reaction, so a group may be only a fragment of its pathway. Arrows are two-way because the pipeline did not curate directions.

- H2O + citraconate(2-) <=> D-erythro-3-methylmalate(2-) in the intracellular. R03898 (EC 4.2.1.35), encoded by leuC [RALTA_A0672] or leuD [RALTA_A0673] or leuD [RALTA_A2119] or leuC [RALTA_A2120] or RALTA_RS16015 [RALTA_B0052] or RALTA_RS16020 [RALTA_B0053] or RALTA_RS19855 [RALTA_B0856].
- NADH(2-) + CO(2) + 2-oxobutanoate <=> D-erythro-3-methylmalate(2-) + NAD(+) in the intracellular. (2R,3S)-3-methylmalate:NAD+ oxidoreductase (EC 1.1.1.85, 1.1.1.n5), encoded by leuB [RALTA_A2118].
- H2O + citraconate(2-) <=> D-citramalate(2-) in the intracellular. (R)-2-Methylmalate hydro-lyase (EC 4.2.1.35), encoded by leuC [RALTA_A0672] or leuD [RALTA_A0673] or leuD [RALTA_A2119] or leuC [RALTA_A2120] or RALTA_RS16015 [RALTA_B0052] or RALTA_RS16020 [RALTA_B0053] or RALTA_RS19855 [RALTA_B0856].
- H(+) + 2 pyruvate <=> CO(2) + 2-acetyllactate in the intracellular. pyruvate:pyruvate acetaldehydetransferase (decarboxylating) (EC 2.2.1.6, 4.1.3.18), encoded by RALTA_RS04840 [RALTA_A1019] or ilvN [RALTA_A1020] or RALTA_RS06825 [RALTA_A1425] or RALTA_RS08530 [RALTA_A1770] or RALTA_RS17615 [RALTA_B0384] or RALTA_RS27990 [pRALTA_0396] or MetaCyc_GJNE_5831_MONOMER or MetaCyc_GJNE_1005_MONOMER or MetaCyc_GJNE_1006_MONOMER or MetaCyc_GJNE_1406_MONOMER or MetaCyc_GJNE_1751_MONOMER.
- CoA + itaconate(2-) + ATP <=> itaconyl-CoA(5-) + ADP + phosphate in the intracellular. Itaconate:CoA ligase (ADP-forming) (EC 6.2.1.5), encoded by sucC [RALTA_A0502] or sucD [RALTA_A0503].

Genes: leuC, leuD, RALTA_RS16015, RALTA_RS16020, RALTA_RS19855, leuB, RALTA_RS04840, ilvN, RALTA_RS06825, RALTA_RS08530, RALTA_RS17615, RALTA_RS27990, MetaCyc_GJNE_5831_MONOMER, MetaCyc_GJNE_1005_MONOMER, MetaCyc_GJNE_1006_MONOMER, MetaCyc_GJNE_1406_MONOMER, MetaCyc_GJNE_1751_MONOMER, sucC, sucD